Organism: Physcomitrium patens
Source: MapMan bin assignment (MapMan store resource 542)

Genes assigned to this bin (4):
pp3c1_19210v3.1, pp3c20_23180v3.1, pp3c24_420v3.1, pp3c25_12400v3.1

MapMan bin: Photosynthesis > photophosphorylation > photosystem II > photosynthetic acclimation > thylakoid grana stacking > regulatory factor (RIQ)
Identifier: 1.1.1.5.4.1
Parent bin: Photosynthesis > photophosphorylation > photosystem II > photosynthetic acclimation > thylakoid grana stacking
